# Vesicle trafficking > post-Golgi trafficking > vesicle tethering > RAB-GTPase activities > E-class RAB GTPase

Organism: Chenopodium quinoa
Source: MapMan bin assignment (PLAZA 5.0)

Genes assigned to this bin (4):
AUR62001832, LOC110711429, LOC110684111, LOC110684566

Identifier: 22.3.4.1.5
Parent bin: Vesicle trafficking > post-Golgi trafficking > vesicle tethering > RAB-GTPase activities
